MapMan bin: RNA processing > RNA modification > tRNA methylation > TRM7-TRM732/TRM734 tRNA cytidine/guanosine-methyltransferase complex > component TRM7
Species: Trochodendron aralioides
Database: MapMan bin assignment (PLAZA 5.0)
Identifier: 16.5.7.2.1
Parent bin: RNA processing > RNA modification > tRNA methylation > TRM7-TRM732/TRM734 tRNA cytidine/guanosine-methyltransferase complex

Genes assigned to this bin (1):
- TAR369G0617
